Pathway: Nicotine addiction - Myotis yumanensis (Yuma myotis)
KEGG pathway myum05033
Organism: Myotis yumanensis (Yuma myotis) (Eukaryotes > Animals > Mammals > Chiroptera)
Genes are placed on KEGG's reference pathway by orthology. The organism may not use every step.
Class: Human Diseases > Substance dependence

[Interactions and regulation (reference wiring, genes placed by orthology)]
Key: -> activation, -| inhibition, => induced expression, =| repressed expression, --- binding, -+- dissociation, ..> indirect effect, -/- lost interaction, ... state change.
Acetylcholine -> CHRNA6
Nicotine --- CHRNA6
4-Aminobutanoate -> GABRA4 group (GABRA4, GABRA2, GABRA5, GABRA1, GABRA6, GABRB1, GABRB3, GABRB2, GABRG1, GABRG3, GABRG2, GABRD, GABRP, GABRR2, GABRR1)
Acetylcholine -> CHRNA4/CHRNB2
Nicotine --- CHRNA4/CHRNB2
Acetylcholine -> CHRNA7
Nicotine -> CHRNA7
L-Glutamate -> GRIN1 group (GRIN1, GRIN2A, GRIN2B, GRIN2C, GRIN2D, GRIN3A, GRIN3B); GRIA1/GRIA2/GRIA4

[Genes]
CACNA1A (139011028): voltage-dependent calcium channel P/Q type alpha-1A [K04344]
CHRNA4 (139013556): nicotinic acetylcholine receptor alpha-4 [K04806]
CHRNA6 (139004906): nicotinic acetylcholine receptor alpha-6 [K04808]
CHRNA7 (138998256): nicotinic acetylcholine receptor alpha-7 [K04809]
CHRNB2 (138995939): nicotinic acetylcholine receptor beta-2 [K04813]
CACNA1B (139020616): voltage-dependent calcium channel N type alpha-1B [K04849]
GABRA4 (138996182): gamma-aminobutyric acid receptor subunit alpha [K05175]
GABRA2 (138996198): gamma-aminobutyric acid receptor subunit alpha [K05175]
GABRA5 (138998299): gamma-aminobutyric acid receptor subunit alpha [K05175]
GABRA1 (139010257): gamma-aminobutyric acid receptor subunit alpha [K05175]
GABRA6 (139010258): gamma-aminobutyric acid receptor subunit alpha [K05175]
GABRB1 (138996168): gamma-aminobutyric acid receptor subunit beta [K05181]
GABRB3 (138998376): gamma-aminobutyric acid receptor subunit beta [K05181]
GABRB2 (139010259): gamma-aminobutyric acid receptor subunit beta [K05181]
GABRD (139001590): gamma-aminobutyric acid receptor subunit delta [K05184]
GABRG1 (138996209): gamma-aminobutyric acid receptor subunit gamma [K05186]
GABRG3 (138998354): gamma-aminobutyric acid receptor subunit gamma [K05186]
GABRG2 (139010255): gamma-aminobutyric acid receptor subunit gamma [K05186]
GABRP (139010229): gamma-aminobutyric acid receptor subunit pi [K05189]
GABRR2 (139013119): gamma-aminobutyric acid receptor subunit rho [K05190]
GABRR1 (139013120): gamma-aminobutyric acid receptor subunit rho [K05190]
GRIA1 (139010296): glutamate receptor 1 [K05197]
GRIA2 (139010663): glutamate receptor 2 [K05198]
GRIA4 (139017501): glutamate receptor 4 [K05200]
GRIN1 (139020598): glutamate receptor ionotropic, NMDA 1 [K05208]
GRIN2A (139009062): glutamate receptor ionotropic, NMDA 2A [K05209]
GRIN2B (139007316): glutamate receptor ionotropic, NMDA 2B [K05210]
GRIN2C (138994566): glutamate receptor ionotropic, NMDA 2C [K05211]
GRIN2D (138999735): glutamate receptor ionotropic, NMDA 2D [K05212]
GRIN3A (139020936): glutamate receptor ionotropic, NMDA 3A [K05213]
GRIN3B (139009755): glutamate receptor ionotropic, NMDA 3B [K05214]
SLC17A7 (138999781): MFS transporter, ACS family, solute carrier family 17 (sodium-dependent inorganic phosphate cotransporter), member 6/7/8 [K12302]
SLC17A8 (139005729): MFS transporter, ACS family, solute carrier family 17 (sodium-dependent inorganic phosphate cotransporter), member 6/7/8 [K12302]
SLC17A6 (139019013): MFS transporter, ACS family, solute carrier family 17 (sodium-dependent inorganic phosphate cotransporter), member 6/7/8 [K12302]
SLC32A1 (139014157): solute carrier family 32 (vesicular inhibitory amino acid transporter) [K15015]
